Organism: Natrialba chahannaoensis JCM 10990. Proteins placed by automatic annotation (unreviewed entries).

Sub-pathway: N-formimidoyl-L-glutamate from L-histidine
Step 1 of 3: histidine ammonia-lyase (EC 4.3.1.3). Genes: C482_02981 (M0B500)
  L-histidine = trans-urocanate + NH4(+) [RHEA:21232]
Step 2 of 3: urocanate hydratase (EC 4.2.1.49). Genes: hutU (C482_02966, M0B1C7)
  4-imidazolone-5-propanoate = trans-urocanate + H2O [RHEA:13101]
Step 3 of 3: imidazolonepropionase (EC 3.5.2.7). Genes: hutI (C482_02976, M0B3A5)
  4-imidazolone-5-propanoate + H2O = N-formimidoyl-L-glutamate [RHEA:23660]

Pathway: L-histidine degradation into L-glutamate (amino-acid degradation) in Natrialba chahannaoensis JCM 10990.
